Menaquinone biosynthesis in Gymnorhina tibicen

Class: Quinol/quinone metabolism. Proteins placed by automatic annotation (unreviewed entries).

Member: 4-hydroxybenzoate polyprenyltransferase (EC 2.5.1.39). Genes: Ubiad1 (GYMTIB_R08730, A0A7L1B3C2)
  menadiol + (2E,6E,10E)-geranylgeranyl diphosphate = menaquinol-4 + diphosphate [RHEA:74083]
  all-trans-decaprenyl diphosphate + 4-hydroxybenzoate = 4-hydroxy-3-(all-trans-decaprenyl)benzoate + diphosphate [RHEA:44564]
